Protein translocation > chloroplast > inner envelope TIC translocation system > redox regulon complex > component Tic62
Oryza sativa Japonica Group, MapMan bin assignment (MapMan store resource 541)

Identifier: 23.1.3.5.3
Parent bin: Protein translocation > chloroplast > inner envelope TIC translocation system > redox regulon complex

Genes assigned to this bin (1):
- LOC4347935 (protein TIC 62, chloroplastic-like)
